Organism: Brassica rapa
Source: MapMan bin assignment (PLAZA 5.0)

Sensing and signalling (12):
BraA03t14161Z, BraA04t17214Z, BraA05t19070Z, BraA05t20791Z, BraA05t23035Z, BraA06t25687Z, BraA06t25688Z, BraA06t27522Z, BraA07t29046Z, BraA07t31807Z, BraA09t36658Z, BraA09t39462Z

Crosslink (DPC) repair (2):
BraA08t32113Z, BraA08t32074Z

Repair polymerase activities (8):
BraA06t27566Z, BraA06t27567Z, BraA06t23554Z, BraA07t30876Z, BraA08t35305Z, BraA01t00535Z, BraA08t33755Z, BraA09t41455Z

Homologous recombination repair (35):
BraA06t23474Z, BraA05t20569Z, BraA07t29579Z, BraA10t43972Z, BraA05t21606Z, BraA10t43250Z, BraA03t10341Z, BraA08t35453Z, BraA08t33507Z, BraA06t27702Z, BraA03t10076Z, BraA03t13065Z, BraA05t20882Z, BraA08t34987Z, BraA09t35892Z, BraA02t04928Z, BraA05t22251Z, BraA01t00988Z, BraA03t09408Z, BraA01t01189Z, BraA02t05619Z, BraA09t42142Z, BraA10t43999Z, BraA08t32838Z, BraA07t30300Z,
BraA04t17729Z, BraA03t13829Z, BraA01t02589Z, BraA09t36516Z, BraA03t15210Z, BraA07t28845Z, BraA04t16420Z, BraA02t05620Z, BraA03t11060Z, BraA06t23296Z

Nonhomologous end-joining (NHEJ) repair (7):
BraA04t16513Z, BraSC267t45947Z, BraA07t30983Z, BraA10t43915Z, BraA10t43541Z, BraA06t24447Z, BraA01t03324Z

Base excision repair (19):
BraA05t20794Z BraA04t18621Z BraA06t23726Z BraA03t11028Z BraA05t22526Z BraA05t19888Z BraA10t45198Z BraA06t24872Z BraA03t13053Z BraA09t42058Z BraA09t41940Z BraA06t26613Z BraA05t21940Z BraA01t03662Z BraA06t25009Z BraA03t11547Z BraA01t00254Z BraA05t22272Z BraA02t07349Z

Nucleotide excision repair (37):
BraA03t09640Z, BraA09t39342Z, BraA08t33867Z, BraA08t35561Z, BraA07t31504Z, BraA08t35207Z, BraA07t30985Z, BraA07t30216Z, BraA01t02330Z, BraA08t33506Z, BraA09t41381Z, BraA08t34975Z, BraA02t08844Z, BraA08t34990Z, BraA03t14890Z, BraA06t24109Z, BraA10t45018Z, BraA05t23013Z, BraA02t06637Z, BraA01t00176Z, BraA04t17079Z, BraA02t05338Z, BraA02t05832Z, BraA05t22544Z, BraA06t26664Z,
BraA03t12895Z, BraA01t01956Z, BraA07t29768Z, BraA09t38116Z, BraA09t36174Z, BraA06t26991Z, BraA01t04154Z, BraA04t17095Z, BraA06t24565Z, BraA03t15075Z, BraA08t35641Z, BraA02t04884Z

Mismatch repair (6):
BraA01t03215Z, BraA02t07461Z, BraA03t12051Z, BraA03t12306Z, BraA03t13227Z, BraA03t14678Z

Interstrand crosslink (ICL) repair (3):
BraA06t27101Z, BraA06t24777Z, BraA09t36916Z

Photoreactivation (2):
BraA01t03896Z BraA08t35209Z

MapMan bin: DNA damage response
Identifier: 14
Child terms with annotated genes: DNA damage response > DNA damage sensing and signalling (12); DNA damage response > DNA-protein crosslink (DPC) repair (2); DNA damage response > DNA repair polymerase activities (8); DNA damage response > homologous recombination repair (HR) (35); DNA damage response > nonhomologous end-joining (NHEJ) repair (7); DNA damage response > base excision repair (BER) (19); DNA damage response > nucleotide excision repair (NER) (37); DNA damage response > mismatch repair (MMR) (6); DNA damage response > interstrand crosslink (ICL) repair (3); DNA damage response > photoreactivation (2)
